Methylamine degradation in Tessaracoccus antarcticus

Class: One-carbon metabolism. Proteins placed by automatic annotation (unreviewed entries).

Other members. Genes: EAX62_15140 (A0A3M0GKF7)
